Organism: Pseudofrankia asymbiotica. Proteins placed by automatic annotation (unreviewed entries).

Member: purine-nucleoside phosphorylase (EC 2.4.2.1). Genes: BL253_06175 (A0A1V2II68)
  a purine 2'-deoxy-D-ribonucleoside + phosphate = a purine nucleobase + 2-deoxy-alpha-D-ribose 1-phosphate [RHEA:36431]

Pathway: purine nucleoside salvage (purine metabolism) in Pseudofrankia asymbiotica.
